Transferases: transferring phosphorus-containing groups (EC 2.7) in the metabolic network bigg_Recon3D of Homo sapiens (Human)

- Glutamate 5-kinase (m) (GLU5Km): ATP + L-glutamate => ADP + L-glutamyl 5-phosphate [mitochondrion]. Genes: ALDH18A1. EC 2.7.2.11
- Glycerate kinase (GLYCK): (R)-glycerate + ATP => ADP + H(+) + (2R)-3-phosphoglycerate [cytoplasm]. Genes: GLYCTK. EC 2.7.1.31
- ATP:(R)-glycerate 3-phosphotransferase Glycine, serine and threonine metabolism (r0340): (R)-glycerate + ATP => ADP + H(+) + (2R)-3-phosphoglycerate [mitochondrion]. Genes: GLYCTK. EC 2.7.1.31
- Glycerate kinase (GLYCK2): (R)-glycerate + ATP => ADP + H(+) + (2R)-2-phosphoglycerate [cytoplasm]. EC 2.7.1.165, 2.7.1.31
- Homoserine kinase (HSK): ATP + L-homoserine => ADP + O-phospho-L-homoserine + H(+) [cytoplasm]. EC 2.7.1.39
- NAD kinase (NADK): NAD(+) + ATP => ADP + NADP(+) + H(+) [cytoplasm]. Genes: NADK. EC 2.7.1.23
- Nucleoside-diphosphate kinase (ATP:dTDP) (NDPK4): ADP + dTTP <=> ATP + dTDP [cytoplasm]. Genes: NME3 or NME6 or NME7 or (NME1 and NME2). EC 2.7.4.6
- ATP:dTDP phosphotransferase, mitochondria (NDPK4m): ATP + dTDP => ADP + dTTP [mitochondrion]. Genes: NME4. EC 2.7.4.6
- Nucleoside-diphosphate kinase (ATP:dTDP), nuclear (NDPK4n): ADP + dTTP <=> ATP + dTDP [nucleus]. Genes: NME1 and NME2. EC 2.7.4.6
- Nucleoside-diphosphate kinase (ATP:dUDP) (NDPK6): ADP + dUTP <=> ATP + dUDP [cytoplasm]. Genes: NME3 or NME6 or NME7 or (NME1 and NME2). EC 2.7.4.6
- ATP:dUDP phosphotransferase, mitochondria (NDPK6m): ADP + dUTP <=> ATP + dUDP [mitochondrion]. Genes: NME6 or NME4. EC 2.7.4.6
- Nucleoside-diphosphate kinase (ATP:dUDP), nuclear (NDPK6n): ADP + dUTP <=> ATP + dUDP [nucleus]. Genes: NME1 and NME2. EC 2.7.4.6
- Nucleoside-diphosphate kinase (ATP:dCDP) (NDPK7): ADP + dCTP <=> ATP + dCDP [cytoplasm]. Genes: NME3 or NME6 or NME7 or (NME1 and NME2). EC 2.7.4.6
- ATP:dCDP phosphotransferase, mitochondria (NDPK7m): ATP + dCDP => ADP + dCTP [mitochondrion]. Genes: NME4. EC 2.7.4.6
- Nucleoside-diphosphate kinase (ATP:dCDP), nuclear (NDPK7n): ADP + dCTP <=> ATP + dCDP [nucleus]. Genes: NME1 and NME2. EC 2.7.4.6
- Nucleoside-diphosphate kinase (ATP:dADP) (NDPK8): ADP + dATP <=> ATP + dADP [cytoplasm]. Genes: NME3 or NME6 or NME7 or (NME1 and NME2). EC 2.7.4.6
- Nucleoside-diphosphate kinase, mitochondria (NDPK8m): ATP + dADP => ADP + dATP [mitochondrion]. Genes: NME6 or NME4. EC 2.7.4.6
- Nucleoside-diphosphate kinase (ATP:dADP), nuclear (NDPK8n): ADP + dATP <=> ATP + dADP [nucleus]. Genes: NME1 and NME2. EC 2.7.4.6
- Pantothenate kinase (PNTK): ATP + (R)-pantothenate => ADP + H(+) + (R)-4'-phosphopantothenate [cytoplasm]. Genes: 55229_AT1 or PANK1 or PANK2 or PANK3. EC 2.7.1.33
- Pyridoxamine kinase (PYDAMK): ATP + pyridoxamine => ADP + H(+) + pyridoxamine 5'-phosphate [cytoplasm]. Genes: PDXK. EC 2.7.1.35
- Pyridoxal kinase (PYDXK): ATP + pyridoxal => ADP + pyridoxal 5'-phosphate + H(+) [cytoplasm]. Genes: PDXK. EC 2.7.1.35
- Pyridoxine kinase (PYDXNK): ATP + pyridoxine => ADP + H(+) + pyridoxine 5'-phosphate [cytoplasm]. Genes: PDXK. EC 2.7.1.35
- Pyruvate kinase (PYK): ADP + H(+) + phosphoenolpyruvate => ATP + pyruvate [cytoplasm]. Genes: PKM or PKLR. EC 2.7.1.40
- Thymidine kinase (ATP:thymidine) (TMDK1): ATP + thymidine => ADP + H(+) + dTMP [cytoplasm]. Genes: TK1 or TK2. EC 2.7.1.21
- Thymidine kinase (ATP:thymidine) (TMDK1m): ATP + thymidine => ADP + H(+) + dTMP [mitochondrion]. Genes: TK2. EC 2.7.1.21
- Thiamine diphosphokinase (TMDPK): ATP + thiamine => AMP + H(+) + thiamine diphosphate [cytoplasm]. Genes: TPK1. EC 2.7.6.2
- Thiamine diphosphate kinase (TMDPPK): ATP + thiamine diphosphate => ADP + thiamine triphosphate [cytoplasm]. EC 2.7.4.15, 2.7.6.2
- Uridylate kinase (dUMP) (URIDK2r): ADP + dUDP <=> ATP + dUMP [cytoplasm]. EC 2.7.4.9
- Uridylate kinase (dUMP), mitochondrial (URIDK2m): ADP + dUDP <=> ATP + dUMP [mitochondrion]. Genes: DTYMK. EC 2.7.4.9
- Glycolysis / Glyconeogenesis (r0357): ITP + beta-D-fructose => IDP + beta-D-fructose 6-phosphate + H(+) [cytoplasm]. Genes: HK1 or HK2 or HK3. EC 2.7.1.1
- Glycolysis / Glyconeogenesis (r0358): beta-D-fructose + dATP => beta-D-fructose 6-phosphate + H(+) + dADP [cytoplasm]. Genes: HK1 or HK2 or HK3. EC 2.7.1.1
- Mannose 1 phosphate guanylyltransferase (MAN1PT): GTP + alpha-D-mannose 1-phosphate + H(+) => GDP-alpha-D-mannose + diphosphate [cytoplasm]. Genes: GMPPB or GMPPA. EC 2.7.7.13
- Mannose-1-phosphate guanylyltransferase (GDP) (MAN1PT2): GDP + alpha-D-mannose 1-phosphate + H(+) => GDP-alpha-D-mannose + phosphate [cytoplasm]. Genes: GMPPB or GMPPA. EC 2.7.7.22
- Mevalonate kinase (atp) (MEVK1x): (R)-mevalonate + ATP => ADP + H(+) + (R)-5-phosphomevalonate [peroxisome]. Genes: MVK. EC 2.7.1.36
- Mevalonate kinase atp (MEVK1): (R)-mevalonate + ATP => ADP + H(+) + (R)-5-phosphomevalonate [cytoplasm]. Genes: MVK. EC 2.7.1.36
- Nucleoside-diphosphate kinase (ATP dIDP) (NDPK10): ADP + dITP <=> ATP + dIDP [cytoplasm]. Genes: NME3 or NME6 or NME7 or (NME1 and NME2). EC 2.7.4.6
- Nucleoside-diphosphate kinase (ATP:dIDP), nuclear (NDPK10n): ADP + dITP <=> ATP + dIDP [nucleus]. Genes: NME1 and NME2. EC 2.7.4.6
- 6 phosphofructo 2 kinase (PFK26): beta-D-fructose 6-phosphate + ATP => ADP + H(+) + beta-D-fructose 2,6-bisphosphate [cytoplasm]. Genes: PFKFB1 or PFKFB2 or PFKFB3 or PFKFB4. EC 2.7.1.105
- ATP:Sedoheptulose 7-phosphate 1-phosphotransferase (r0408): ADP + H(+) + D-sedoheptulose 1,7-bisphosphate <=> ATP + D-sedoheptulose 7-phosphate [cytoplasm]. Genes: PFKL. EC 2.7.1.11
- Phosphomevalonate kinase (PMEVKx): ATP + (R)-5-phosphomevalonate => ADP + (R)-5-diphosphomevalonate [peroxisome]. Genes: PMVK. EC 2.7.4.2
- Phosphomevalonate kinase (PMEVK): ATP + (R)-5-phosphomevalonate => ADP + (R)-5-diphosphomevalonate [cytoplasm]. Genes: PMVK. EC 2.7.4.2
- Sphingosine Kinase 1 (SPHK11): (4R)-hydroxysphinganine + ATP => (4R)-hydroxysphinganine 1-phosphate + ADP + H(+) [cytoplasm]. Genes: SPHK1. EC 2.7.1.91
- Triokinase (TRIOK): ATP + D-glyceraldehyde + H(+) => ADP + glyceraldehyde 3-phosphate [cytoplasm]. EC 2.7.1.28
- Glycolysis / Glyconeogenesis (r0360): ITP + D-mannose => IDP + alpha-D-mannose 6-phosphate + H(+) [cytoplasm]. Genes: HK1 or HK2 or HK3. EC 2.7.1.1
- Glycolysis / Glyconeogenesis (r0361): D-mannose + dATP => alpha-D-mannose 6-phosphate + H(+) + dADP [cytoplasm]. Genes: HK1 or HK2 or HK3. EC 2.7.1.1
- UTP-glucose-1-phosphate uridylyltransferase (irreversible) (GALUi): UTP + D-glucopyranose 1-phosphate + H(+) <=> diphosphate + UDP-alpha-D-glucose [cytoplasm]. Genes: UGP2. EC 2.7.7.9
- UDPglucose--hexose-1-phosphate uridylyltransferase (UGLT): UDP-alpha-D-galactose + D-glucopyranose 1-phosphate <=> UDP-alpha-D-glucose + alpha-D-galactose 1-phosphate [cytoplasm]. Genes: GALT. EC 2.7.7.12
- Ethanolamine phosphotransferase (CEPTE): CDP-ethanolamine + Diacylglycerol (homo sapiens) => CMP + phosphatidylethanolamine [cytoplasm]. Genes: CEPT1. EC 2.7.8.1
- Deoxyguanylate kinase (dGMP:ATP) (DGK1): ADP + dGDP <=> ATP + dGMP [cytoplasm]. Genes: GUK1. EC 2.7.4.8
- Deoxyguanosine kinase (DGNSK): ATP + 2'-deoxyguanosine => ADP + H(+) + dGMP [cytoplasm]. Genes: DGUOK. EC 2.7.1.113
- Deoxyguanosine kinase (DGNSKm): ATP + 2'-deoxyguanosine => ADP + H(+) + dGMP [mitochondrion]. Genes: DGUOK. EC 2.7.1.113
- UTP:D-fructose-6-phosphate 1-phosphotransferase (r0191): UTP + beta-D-fructose 6-phosphate => UDP + beta-D-fructose 1,6-bisphosphate + H(+) [cytoplasm]. Genes: PFKL. EC 2.7.1.11
- Glycolysis / Glyconeogenesis (r0363): ITP + beta-D-glucosamine => IDP + alpha-D-glucosamine 6-phosphate [cytoplasm]. Genes: HK1 or HK2 or HK3. EC 2.7.1.1
- Glycolysis / Glyconeogenesis (r0364): beta-D-glucosamine + dATP => alpha-D-glucosamine 6-phosphate + dADP [cytoplasm]. Genes: HK1 or HK2 or HK3. EC 2.7.1.1
- Guanylate kinase (GMP:ATP) (GK1): GMP + ATP <=> GDP + ADP [cytoplasm]. Genes: GUK1. EC 2.7.4.8
- Pyruvate kinase(3) (PYK3): GDP + H(+) + phosphoenolpyruvate => GTP + pyruvate [cytoplasm]. Genes: PKLR. EC 2.7.1.40
- Insosine kinase (INSK): inosine + ATP => IMP + ADP + H(+) [cytoplasm]. EC 2.7.1.73
- Nucleoside-diphosphate kinase (ATP:UDP) (NDPK2): UTP + ADP <=> UDP + ATP [cytoplasm]. Genes: NME3 or NME6 or NME7 or (NME1 and NME2). EC 2.7.4.6
- Nucleoside-diphosphate kinase (ATP:UDP), nuclear (NDPK2n): UTP + ADP <=> UDP + ATP [nucleus]. Genes: NME1 and NME2. EC 2.7.4.6
- Nucleoside-diphosphate kinase (ATP:CDP) (NDPK3): CDP + ATP <=> CTP + ADP [cytoplasm]. Genes: NME3 or NME6 or NME7 or (NME1 and NME2). EC 2.7.4.6
- ATP:CDP phosphotransferase, mitochondria (NDPK3m): CDP + ATP <=> CTP + ADP [mitochondrion]. Genes: NME6 or NME4. EC 2.7.4.6
- Nucleoside-diphosphate kinase (ATP:CDP),nuclear (NDPK3n): CDP + ATP <=> CTP + ADP [nucleus]. Genes: NME1 and NME2. EC 2.7.4.6
- Nicotinate D-ribonucleotide synthase (ATP) (NICRNS): beta-D-ribosylnicotinate + ATP => nicotinate beta-D-ribonucleotide + ADP + H(+) [cytoplasm]. EC 2.7.1.173, 2.7.1.22
- Nicotinate-nucleotide adenylyltransferase (NNATr): nicotinate beta-D-ribonucleotide + ATP + H(+) => deamido-NAD(+) + diphosphate [cytoplasm]. Genes: NMNAT1 or NMNAT2 or NMNAT3. EC 2.7.7.18, 2.7.7.1
- ATP:nicotinamide-nucleotide adenylyltransferase, nucleus (NNATn): nicotinate beta-D-ribonucleotide + ATP + H(+) => deamido-NAD(+) + diphosphate [nucleus]. Genes: NMNAT1. EC 2.7.7.18, 2.7.7.1
- Phosphoethanolamine cytidyltransferase (PETHCT): CTP + phosphoethanolamine + H(+) => CDP-ethanolamine + diphosphate [cytoplasm]. Genes: PCYT2. EC 2.7.7.14
- Pyruvate kinase(2) (PYK2): UDP + H(+) + phosphoenolpyruvate => UTP + pyruvate [cytoplasm]. Genes: PKLR. EC 2.7.1.40
- Pyruvate kinase(4) (PYK4): CDP + H(+) + phosphoenolpyruvate => CTP + pyruvate [cytoplasm]. Genes: PKLR. EC 2.7.1.40
- Ribosylnicotinamide kinase (RNMK): beta-nicotinamide D-riboside + ATP => ADP + H(+) + beta-nicotinamide D-ribonucleotide [cytoplasm]. Genes: NMRK1. EC 2.7.1.22
- Sulfate adenylyltransferase (SADT): ATP + H(+) + sulfate => adenosine 5'-phosphosulfate + diphosphate [cytoplasm]. Genes: PAPSS1 or PAPSS2. EC 2.7.7.4
- UMP kinase (UMPK): UDP + ADP <=> UMP + ATP [cytoplasm]. Genes: CMPK1. EC 2.7.4.14
- UMP kinase nuclear (UMPKn): UDP + ADP <=> UMP + ATP [nucleus]. Genes: CMPK1. EC 2.7.4.14
- Uridine kinase ATPUridine (URIK1): uridine + ATP => ADP + UMP + H(+) [cytoplasm]. Genes: UCK1 or UCK2 or UCKL1. EC 2.7.1.48
- Uridine kinase (GTP:Uridine) (URIK2): uridine + GTP => GDP + UMP + H(+) [cytoplasm]. Genes: UCK1 or UCK2 or UCKL1. EC 2.7.1.48
- UTP:Sedoheptulose 7-phosphate 1-phosphotransferase (r0409): UTP + D-sedoheptulose 7-phosphate <=> UDP + H(+) + D-sedoheptulose 1,7-bisphosphate [cytoplasm]. Genes: PFKL. EC 2.7.1.11
- CTP:D-Tagatose 6-phosphate 1-phosphotransferase Galactose metabolism (r0610): CDP + D-tagatofuranose 1,6-bisphosphate + H(+) <=> CTP + D-tagatofuranose 6-phosphate [cytoplasm]. Genes: PFKL. EC 2.7.1.11
- Nucleoside diphosphate kinase ATPIDP (NDPK9): ITP + ADP <=> IDP + ATP [cytoplasm]. Genes: NME3 or NME6 or NME7 or (NME1 and NME2). EC 2.7.4.6
- Nucleoside-diphosphate kinase (ATP:IDP), nuclear (NDPK9n): ITP + ADP <=> IDP + ATP [nucleus]. Genes: NME1 and NME2. EC 2.7.4.6
- Phosphatidylinositol 3-phosphate 5-kinase (PI3P5K): 1-Phosphatidyl-1D-myo-inositol 3-phosphate (Homo sapiens) + ATP => 1-phosphatidyl-1D-myo-inositol 3,5-bisphosphate(5-) + ADP [cytoplasm]. Genes: PIP5K1A or PIP5K1B or PIP5K1C. EC 2.7.1.150
- 1-Phosphatidylinositol-4-Phosphate 5-Kinase (RE2974N_1): 1-Phosphatidyl-1D-myo-inositol 3-phosphate (Homo sapiens) + ATP => 1-phosphatidyl-1D-myo-inositol 3,5-bisphosphate(5-) + ADP [nucleus]. EC 2.7.1.150
- Phosphatidylinositol 4,5-bisphosphate 3-kinase (PI45P3K): Phosphatidylinositol 4,5-bisphosphate (Homo sapiens) + ATP => Phosphatidylinositol-3,4,5-trisphosphate (Homo sapiens) + ADP [cytoplasm]. Genes: (HCST and PIK3CG) or (PIK3R3 and PIK3CA) or (PIK3R3 and PIK3CB) or (PIK3R3 and PIK3CD) or (PIK3R1 and PIK3CA) or (PIK3R1 and PIK3CB) or (PIK3R1 and PIK3CD) or (PIK3R2 and PIK3CA) or (PIK3R2 and PIK3CB) or (PIK3R2 and PIK3CD) or (PIK3R5 and PIK3CG). EC 2.7.1.153
- Phosphatidylinositol 4,5-bisphosphate 3-kinase, nuclear (PI45P3Kn): Phosphatidylinositol 4,5-bisphosphate (Homo sapiens) + ATP => Phosphatidylinositol-3,4,5-trisphosphate (Homo sapiens) + ADP [nucleus]. EC 2.7.1.153
- Phosphatidylinositol 4-phosphate 3-kinase (PI4P3K): a 1,2-diacyl-sn-glycero-3-phospho-(1D-myo-inositol 4-phosphate) + ATP => a 1,2-diacyl-sn-glycero-3-phospho-(1D-myo-inositol-3,4-bisphosphate) + ADP [cytoplasm]. Genes: (HCST and PIK3CG) or PIK3C2A or PIK3C2B or PIK3C2G or (PIK3R3 and PIK3CA) or (PIK3R3 and PIK3CB) or (PIK3R3 and PIK3CD) or (PIK3R1 and PIK3CA) or (PIK3R1 and PIK3CB) or (PIK3R1 and PIK3CD) or (PIK3R2 and PIK3CA) or (PIK3R2 and PIK3CB) or (PIK3R2 and PIK3CD) or (PIK3R5 and PIK3CG). EC 2.7.1.154
- Phosphatidylinositol 4-phosphate 3-kinase, nuclear (PI4P3Kn): a 1,2-diacyl-sn-glycero-3-phospho-(1D-myo-inositol 4-phosphate) + ATP => a 1,2-diacyl-sn-glycero-3-phospho-(1D-myo-inositol-3,4-bisphosphate) + ADP [nucleus]. EC 2.7.1.154
- Phosphatidylinositol 4-phosphate 5-kinase (PI4P5K): a 1,2-diacyl-sn-glycero-3-phospho-(1D-myo-inositol 4-phosphate) + ATP => Phosphatidylinositol 4,5-bisphosphate (Homo sapiens) + ADP [cytoplasm]. Genes: PIKFYVE or PIP4K2A or PIP4K2B or PIP4K2C or PIP5K1A or PIP5K1B or PIP5K1C. EC 2.7.1.68
- Phosphatidylinositol 4-phosphate 5-kinase, nuclear (PI4P5Kn): a 1,2-diacyl-sn-glycero-3-phospho-(1D-myo-inositol 4-phosphate) + ATP => Phosphatidylinositol 4,5-bisphosphate (Homo sapiens) + ADP [nucleus]. EC 2.7.1.68
- Phosphoribosylpyrophosphate synthetase (PRPPS): alpha-D-ribofuranose 5-phosphate + ATP => 5-phospho-alpha-D-ribose 1-diphosphate + AMP + 3 H(+) [cytoplasm]. Genes: PRPS1 or PRPS2 or PRPS1L1. EC 2.7.6.1
- Uridine kinase (ITP:Uridine) (URIK3): uridine + ITP => IDP + UMP + H(+) [cytoplasm]. EC 2.7.1.48
- ITP:D-Tagatose 6-phosphate 1-phosphotransferase Galactose metabolism (r0611): ITP + D-tagatofuranose 6-phosphate <=> IDP + D-tagatofuranose 1,6-bisphosphate + H(+) [cytoplasm]. Genes: PFKL. EC 2.7.1.11
- Phosphatidate cytidylyltransferase (CDS): CTP + phosphatidate(2-) => diphosphate + a CDP-1,2-diacyl-sn-glycerol [cytoplasm]. Genes: CDS1 or CDS2. EC 2.7.7.41
- Phosphatidate cytidylyltransferase (CDSm): CTP + phosphatidate(2-) => diphosphate + a CDP-1,2-diacyl-sn-glycerol [mitochondrion]. Genes: CDS1 or CDS2. EC 2.7.7.41
- GTP:5-Hydroxy-L-Lysine O-Phosphotransferase (HMR_9801): GDP + (5R)-5-phosphooxy-L-lysine + H(+) <=> GTP + (5R)-5-hydroxy-L-lysine [cytoplasm]. Genes: HYKK. EC 2.7.1.81
- CTP:N-acylneuraminate cytidylyltransferase (ACNMCT): CTP + N-acetyl-beta-neuraminate => CMP-N-acetyl-beta-neuraminate + diphosphate [cytoplasm]. Genes: CMAS. EC 2.7.7.43
- CMP sialic acid synthase, nuclear (CMPSASn): CTP + N-acetyl-beta-neuraminate => CMP-N-acetyl-beta-neuraminate + diphosphate [nucleus]. Genes: CMAS. EC 2.7.7.43
- N-acetyl-D-mannosamine kinase (AMANK): N-acetyl-D-mannosamine + ATP + H(+) => N-acetyl-D-mannosamine 6-phosphate + ADP [cytoplasm]. Genes: 55577_AT1 or GNE. EC 2.7.1.60
- Ceramide kinase (CERK): Ceramide (homo sapiens) + ATP => ADP + an N-acylsphing-4-enine 1-phosphate [cytoplasm]. Genes: CERK. EC 2.7.1.138
- Adenylyl-sulfate kinase (ADSK): adenosine 5'-phosphosulfate + ATP => 3'-phosphoadenylyl sulfate + ADP + H(+) [cytoplasm]. Genes: PAPSS1 or PAPSS2. EC 2.7.1.25
- Adentylate kinase (GTP) (ADK3): GDP + ADP <=> GTP + AMP [cytoplasm]. Genes: AK5. EC 2.7.4.10, 2.7.4.4
- Adentylate kinase GTP (ADK3m): GDP + ADP <=> GTP + AMP [mitochondrion]. Genes: AK3. EC 2.7.4.10
- Adenosine kinase (ADNK1): adenosine + ATP => ADP + AMP + H(+) [cytoplasm]. Genes: ADK. EC 2.7.1.20
- Adenosine kinase, mitochondria (ADNK1m): adenosine + ATP => ADP + AMP + H(+) [mitochondrion]. EC 2.7.1.20
- Phosphopantetheine Adenylyltransferase, Extracellular (PTPATe): ATP + H(+) + (R)-4'-phosphopantetheine => 3'-dephospho-CoA + diphosphate [extracellular region]. EC 2.7.7.3
- Pantetheine-phosphate adenylyltransferase (PTPATi): ATP + H(+) + (R)-4'-phosphopantetheine => 3'-dephospho-CoA + diphosphate [cytoplasm]. Genes: COASY. EC 2.7.7.3
- Panthetheine phosphate adenylyltransferase (PTPATim): ATP + H(+) + (R)-4'-phosphopantetheine => 3'-dephospho-CoA + diphosphate [mitochondrion]. Genes: COASY. EC 2.7.7.3
- Nucleoside-diphosphate kinase (ATP:GDP) (NDPK1): GDP + ATP <=> GTP + ADP [cytoplasm]. Genes: NME3 or NME6 or NME7 or (NME1 and NME2). EC 2.7.4.6
- Nucleoside-diphosphate kinase (ATP:GDP), mitochondrial (NDPK1m): GDP + ATP <=> GTP + ADP [mitochondrion]. Genes: NME6 or NME4. EC 2.7.4.6
- Nucleoside-diphosphate kinase (ATP:GDP), nuclear (NDPK1n): GDP + ATP <=> GTP + ADP [nucleus]. Genes: NME1 and NME2. EC 2.7.4.6
- Choline phosphate cytididyltransferase (CHLPCTD): CTP + H(+) + phosphocholine => CDP-choline + diphosphate [cytoplasm]. Genes: PCYT1A or PCYT1B. EC 2.7.7.15
- Cytidylate kinase (CMP) (CYTK1): CDP + ADP <=> CMP + ATP [cytoplasm]. Genes: CMPK1. EC 2.7.4.14
- Cytidylate kinase (CMP),mitochondrial (CYTK1m): CDP + ADP <=> CMP + ATP [mitochondrion]. Genes: CMPK2. EC 2.7.4.14
- Cytidylate kinase (CMP),nuclear (CYTK1n): CDP + ADP <=> CMP + ATP [nucleus]. Genes: CMPK1. EC 2.7.4.14
- Deoxycytidine kinase, nuclear (UTP) (DCK2n): UTP + 2'-deoxycytidine <=> UDP + H(+) + dCMP [nucleus]. Genes: DCK. EC 2.7.1.74
- Dephospho-CoA kinase (DPCOAK): 3'-dephospho-CoA + ATP => ADP + CoA + H(+) [cytoplasm]. Genes: COASY. EC 2.7.1.24
- Dephospho CoA kinase mitochondrial (DPCOAKm): 3'-dephospho-CoA + ATP => ADP + CoA + H(+) [mitochondrion]. Genes: COASY. EC 2.7.1.24
- DUTP:cytidine 5'-phosphotransferase (DUTCP): CMP + H(+) + dUDP <=> cytidine + dUTP [cytoplasm]. Genes: UCK1 or UCK2. EC 2.7.1.48
- DUTP:uridine 5'-phosphotransferase (DUTUP): uridine + dUTP <=> UMP + H(+) + dUDP [cytoplasm]. Genes: UCK1 or UCK2 or UCKL1. EC 2.7.1.48
- Phosphoglycerate kinase (PGK): (2R)-3-phospho-glyceroyl phosphate + ADP <=> ATP + (2R)-3-phosphoglycerate [cytoplasm]. Genes: PGK1 or PGK2 or MIA3. EC 2.7.2.3
- Glycolysis / Glyconeogenesis (r0354): ITP + D-glucose => IDP + D-glucose 6-phosphate + H(+) [cytoplasm]. Genes: HK1 or HK2 or HK3 or GCK. EC 2.7.1.1
- Glycolysis / Glyconeogenesis (r0355): D-glucose + dATP => D-glucose 6-phosphate + H(+) + dADP [cytoplasm]. Genes: HK1 or HK2 or HK3 or GCK. EC 2.7.1.1
- Glycerol kinase (GLYK): ATP + glycerol => ADP + sn-glycerol 3-phosphate + H(+) [cytoplasm]. Genes: 2713_AT1 or GK2 or GK. EC 2.7.1.30
- Glycerol kinase (GLYKm): ATP + glycerol => ADP + sn-glycerol 3-phosphate + H(+) [mitochondrion]. Genes: 2713_AT1 or GK2 or GK. EC 2.7.1.30
- Gluconokinase (GNK): ADP + 6-phospho-D-gluconate + H(+) <=> D-gluconate + ATP [cytoplasm]. EC 2.7.1.12
- Sphingosine kinase (SPHK21c): sphing-4-enine + ATP => sphing-4-enine 1-phosphate + ADP [cytoplasm]. Genes: SPHK1 or SPHK2. EC 2.7.1.91
- Sphingosine Kinase 2 (SPHK21n): sphing-4-enine + ATP => sphing-4-enine 1-phosphate + ADP [nucleus]. Genes: SPHK2. EC 2.7.1.91
- UDP-N-acetylglucosamine diphosphorylase (UAGDP): UTP + N-acetyl-alpha-D-glucosamine 1-phosphate + H(+) => diphosphate + UDP-N-acetyl-alpha-D-glucosamine [cytoplasm]. Genes: UAP1L1 or UAP1. EC 2.7.7.23
- Galactose 1 phosphate uridylyltransferase (GALT): UTP + alpha-D-galactose 1-phosphate + H(+) <=> UDP-alpha-D-galactose + diphosphate [cytoplasm]. Genes: GALT. EC 2.7.7.10, 2.7.7.64, 2.7.7.9
- Hexokinase (D-glucosamine:ATP) (HEX10): beta-D-glucosamine + ATP => ADP + alpha-D-glucosamine 6-phosphate [cytoplasm]. Genes: HKDC1 or HK1 or HK2 or HK3 or GCK. EC 2.7.1.1
- Hexokinase (D-fructose:ATP) (HEX7): beta-D-fructose + ATP => beta-D-fructose 6-phosphate + ADP + H(+) [cytoplasm]. Genes: HKDC1 or HK1 or HK2 or HK3 or GCK. EC 2.7.1.1
- Phosphofructokinase (PFK): beta-D-fructose 6-phosphate + ATP => ADP + beta-D-fructose 1,6-bisphosphate + H(+) [cytoplasm]. Genes: PFKL or PFKM or PFKP or (PFKL and PFKM) or (PFKL and PFKP) or (PFKM and PFKP). EC 2.7.1.11
- D-ribulokinase (D-ribulose) (RBK_Dr): ATP + D-ribulose => ADP + D-ribulose 5-phosphate + H(+) [cytoplasm]. Genes: RBKS. EC 2.7.1.16, 2.7.1.47
- UDP-N-acetylgalactosamine diphosphorylase (UAGALDP): UTP + N-acetyl-alpha-D-galactosamine 1-phosphate + H(+) => diphosphate + UDP-N-acetyl-alpha-D-galactosamine [cytoplasm]. EC 2.7.7.23, 2.7.7.83
- Xylulokinase (XYLK): ATP + D-xylulose => ADP + D-xylulose 5-phosphate + H(+) [cytoplasm]. Genes: XYLB. EC 2.7.1.17
- 5 diphosphoinositol 1 2 3 4 6 pentakisphosphate synthase (PMI12346PS): 1D-myo-inositol hexakisphosphate + ATP => ADP + 5-diphospho-1D-myo-inositol 1,2,3,4,6-pentakisphosphate [cytoplasm]. Genes: IP6K1 or IP6K2 or IP6K3 or PPIP5K1 or PPIP5K2. EC 2.7.4.21
- Deoxyribokinase (DRBK): ATP + 2-deoxy-D-ribose => ADP + 2-deoxy-D-ribose 5-phosphate + H(+) [cytoplasm]. Genes: RBKS. EC 2.7.1.15
- Fucose-1-phosphate guanylyltransferase (F1PGT): GTP + beta-L-fucose 1-phosphate + 3 H(+) <=> diphosphate + GDP-L-fucose [cytoplasm]. Genes: 8790_AT1 or TNNI3K. EC 2.7.7.30
- Fucokinase (FK): alpha-L-fucose + ATP => beta-L-fucose 1-phosphate + ADP + H(+) [cytoplasm]. Genes: FCSK. EC 2.7.1.52
- Hexokinase (D-mannose:ATP) (HEX4): D-mannose + ATP => ADP + alpha-D-mannose 6-phosphate + H(+) [cytoplasm]. Genes: HKDC1 or HK1 or HK2 or HK3 or GCK. EC 2.7.1.1
- Inositol-1,4,5-trisphosphate 3-kinase (MI145PK): 1D-myo-inositol 1,4,5-trisphosphate + ATP => ADP + 1D-myo-inositol 1,3,4,5-tetrakisphosphate + H(+) [cytoplasm]. Genes: ITPKA or ITPKB or ITPKC. EC 2.7.1.127
- Inositol-tetrakisphosphate 1-kinase (ITKPK): 1D-myo-inositol 1,3,4-trisphosphate + ATP => ADP + 1D-myo-inositol 1,3,4,5-tetrakisphosphate + H(+) [cytoplasm]. Genes: ITPK1. EC 2.7.1.134, 2.7.1.159
- Sphingolipid long chain base kinase sphinganine (SLCBK1): sphinganine + ATP => sphinganine 1-phosphate + ADP + H(+) [cytoplasm]. Genes: SPHK1 or SPHK2. EC 2.7.1.91
- Sphingosine Kinase 2 (SPHK22n): sphinganine + ATP => sphinganine 1-phosphate + ADP + H(+) [nucleus]. Genes: SPHK2. EC 2.7.1.91
- Ketohexokinase (KHK): beta-D-fructose + ATP => ADP + beta-D-fructose 1-phosphate + H(+) [cytoplasm]. Genes: KHK. EC 2.7.1.3
- Ribokinase (RBK): D-ribose + ATP + H(+) => ADP + alpha-D-ribofuranose 5-phosphate [cytoplasm]. Genes: RBKS. EC 2.7.1.15
- N-acetylglucosamine kinase (ACGAMK): N-acetyl-D-glucosamine + ATP => ADP + N-acetyl-beta-D-glucosamine 6-phosphate + H(+) [cytoplasm]. Genes: 55577_AT1. EC 2.7.1.59
- ATP:cytidine 5'-phosphotransferase (CYTDK1): cytidine + ATP => CMP + ADP + H(+) [cytoplasm]. Genes: UCK1 or UCK2. EC 2.7.1.48
- Cytidine kinase (ATP), mitochondrial (CYTDK2m): cytidine + ATP => CMP + ADP + H(+) [mitochondrion]. EC 2.7.1.48
- Cytidine kinase (GTP) (CYTDK2): GTP + cytidine => GDP + CMP + H(+) [cytoplasm]. Genes: NOL9 or FGGY or FN3K or FN3KRP or FAM20B. EC 2.7.1.48
- Hexokinase (D-glucose:ATP) (HEX1): D-glucose + ATP => ADP + D-glucose 6-phosphate + H(+) [cytoplasm]. Genes: HKDC1 or HK1 or HK2 or HK3 or GCK. EC 2.7.1.1
- Galactokinase (GALKr): alpha-D-galactose + ATP => ADP + alpha-D-galactose 1-phosphate + H(+) [cytoplasm]. Genes: GALK1 or GALK2. EC 2.7.1.6
- N-acetylgalactosamine kinase (ACGALK): N-acetyl-D-galactosamine + ATP => ADP + N-acetyl-alpha-D-galactosamine 1-phosphate + H(+) [cytoplasm]. EC 2.7.1.157, 2.7.1.162
- Riboflavin kinase (RBFK): ATP + 2 H(+) + riboflavin => ADP + FMN [cytoplasm]. Genes: RFK. EC 2.7.1.26
- FMN adenylyltransferase (FMNAT): FMN + ATP + H(+) => diphosphate + FAD [cytoplasm]. Genes: FLAD1. EC 2.7.7.2
- Deoxycytidine kinase (ADADir): ATP + 2'-deoxycytidine => ADP + H(+) + dCMP [cytoplasm]. Genes: DCK. EC 2.7.1.74, 2.7.1.76
- Deoxycytidine kinase, mitochondrial (ATP) (DCK1m): ADP + H(+) + dCMP <=> ATP + 2'-deoxycytidine [mitochondrion]. EC 2.7.1.74, 2.7.1.76, 2.7.1.21
- Deoxycytidine kinase, nuclear (ATP) (DCK1n): ADP + H(+) + dCMP <=> ATP + 2'-deoxycytidine [nucleus]. Genes: DCK. EC 2.7.1.74, 2.7.1.76
- Adenylate kinase (ADK1): 2 ADP <=> AMP + ATP [cytoplasm]. Genes: AK1 or AK2 or AK5 or AK7. EC 2.7.4.3, 2.7.4.4
- Adenylate kinase mitochondrial (ADK1m): 2 ADP <=> AMP + ATP [mitochondrion]. Genes: AK2 or AK4. EC 2.7.4.3, 2.7.4.4
- DGTP:pyruvate 2-O-phosphotransferase, cytosol (AGPOP): H(+) + dGDP + phosphoenolpyruvate => pyruvate + dGTP [cytoplasm]. Genes: PKLR. EC 2.7.1.40
- Nicotinamide-nucleotide adenylyltransferase (NMNAT): diphosphate + NAD(+) <=> ATP + H(+) + beta-nicotinamide D-ribonucleotide [cytoplasm]. Genes: NMNAT2 or NMNAT3. EC 2.7.7.1, 2.7.7.18
- Nicotinamide nucleotide adenylyltransferase mitochondrial (NMNATm): ATP + H(+) + beta-nicotinamide D-ribonucleotide => diphosphate + NAD(+) [mitochondrion]. Genes: NMNAT3. EC 2.7.7.1, 2.7.7.18
- Nicotinamide-nucleotide adenylyltransferase (NMNATn): ATP + H(+) + beta-nicotinamide D-ribonucleotide => diphosphate + NAD(+) [nucleus]. Genes: NMNAT1. EC 2.7.7.1, 2.7.7.18
- ATP:pantetheine 4'-phosphotransferase (APNPT): ATP + (R)-pantetheine => ADP + H(+) + (R)-4'-phosphopantetheine [cytoplasm]. Genes: 55229_AT1 or PANK1 or PANK2 or PANK3. EC 2.7.1.33
- ATP:pantothenate 4-phosphotransferase Pantothenate and CoA biosynthesis (r0579): ATP + (R)-pantetheine => ADP + H(+) + (R)-4'-phosphopantetheine [mitochondrion]. Genes: 55229_AT1 or PANK1 or PANK2 or PANK3. EC 2.7.1.33
- Deoxyadenylate kinase (DADK): ADP + dADP <=> ATP + dAMP [cytoplasm]. Genes: 100507855_AT1 or AK1 or AK2 or AK4 or AK5 or AK7. EC 2.7.4.3, 2.7.4.4
- Nucleoside-diphosphate kinase (ATP:dGDP) (NDPK5): ADP + dGTP <=> ATP + dGDP [cytoplasm]. Genes: NME3 or NME6 or NME7 or (NME1 and NME2). EC 2.7.4.6
- Nucleoside-diphosphate kinase (ATP:dGDP), mitochondrial (NDPK5m): ATP + dGDP => ADP + dGTP [mitochondrion]. Genes: NME6 or NME4. EC 2.7.4.6
- Nucleoside-diphosphate kinase (ATP:dGDP), nuclear (NDPK5n): ADP + dGTP <=> ATP + dGDP [nucleus]. Genes: NME1 and NME2. EC 2.7.4.6
- Choline kinase (CHOLK): ATP + choline => ADP + H(+) + phosphocholine [cytoplasm]. Genes: CHKA or CHKB. EC 2.7.1.32
- ATP Creatine kinase (c) (CKc_cho): ATP + creatine => ADP + H(+) + N-phosphocreatine [cytoplasm]. Genes: CKB or CKM. EC 2.7.3.2
- ATP Creatine kinase (CK_cho): ATP + creatine => ADP + H(+) + N-phosphocreatine [mitochondrion]. Genes: CKMT2 or  , . EC 2.7.3.2
- Cytidylate kinase (dCMP) (CYTK2): ADP + dCDP <=> ATP + dCMP [cytoplasm]. Genes: CMPK1. EC 2.7.4.14
- Cytidylate kinase (dCMP),nuclear (CYTK2n): ADP + dCDP <=> ATP + dCMP [nucleus]. Genes: CMPK1. EC 2.7.4.14
- Deoxyadenosine kinase (DADNK): ATP + 2'-deoxyadenosine => ADP + H(+) + dAMP [cytoplasm]. EC 2.7.1.76, 2.7.1.74, 2.7.1.113, 2.7.1.20
- DATP:pyruvate O2-phosphotransferase Purine metabolism (r0280): H(+) + dADP + phosphoenolpyruvate => pyruvate + dATP [cytoplasm]. Genes: PKLR. EC 2.7.1.40
- ATP:Glycerone Phosphotransferase (HMR_7755): ATP + dihydroxyacetone => ADP + H(+) + dihydroxyacetone phosphate [extracellular region]. Genes: TKFC. EC 2.7.1.29
- DTMP kinase (DTMPK): ATP + dTMP => ADP + dTDP [cytoplasm]. Genes: DTYMK. EC 2.7.4.9
- DTMP kinase in mitochondria (DTMPKm): ATP + dTMP => ADP + dTDP [mitochondrion]. Genes: DTYMK. EC 2.7.4.9
- Deoxyuridine kinase (ATP:Deoxyuridine) (DURIK1): ATP + 2'-deoxyuridine => ADP + H(+) + dUMP [cytoplasm]. Genes: TK1 or TK2. EC 2.7.1.21
- Deoxyuridine kinase (ATP:Deoxyuridine), mitochondrial (DURIK1m): ATP + 2'-deoxyuridine => ADP + H(+) + dUMP [mitochondrion]. Genes: TK2. EC 2.7.1.21
- Ethanolamine kinase (ETHAK): ATP + ethanolamine => ADP + phosphoethanolamine + H(+) [cytoplasm]. Genes: 55500_AT1 or CHKA or CHKB or ETNK2. EC 2.7.1.82
